Thiamine metabolism - Xanthomonas citri subsp. citri 306
KEGG pathway xct00730
Organism: Xanthomonas citri subsp. citri 306 (Prokaryotes > Bacteria > other Gammaproteobacteria > Xanthomonas)
Derived from the reference map by orthology, which does not show that the pathway is active here.
Class: Metabolism > Metabolism of cofactors and vitamins

Thiamine biosynthesis, prokaryotes, AIR (+ DXP/tyrosine) => TMP/TPP (module M00127, partly present)
1) Sulfur-carrier protein => Adenylyl-[sulfur-carrier protein]. Reaction R07459. No gene is listed for this step.
2) Adenylyl-[sulfur-carrier protein] => Thiocarboxy-[sulfur-carrier protein]. Reaction R07461. No gene is listed for this step.
3) New starting compound: L-Tyrosine => Iminoglycine. Reaction R10246. No gene is listed for this step.
4) 1-Deoxy-D-xylulose 5-phosphate + Iminoglycine + Thiocarboxy-[sulfur-carrier protein] => 2-[(2R,5Z)-2-Carboxy-4-methylthiazol-5(2H)-ylidene]ethyl phosphate. 1-Deoxy-D-xylulose 5-phosphate + Iminoglycine + Thiocarboxy-[sulfur-carrier protein] <=> 2-[(2R,5Z)-2-Carboxy-4-methylthiazol-5(2H)-ylidene]ethyl phosphate + Sulfur-carrier protein + 2 H2O (R10247, EC 2.8.1.10). Catalysed by thiazole synthase: J151_03486.
5) 2-[(2R,5Z)-2-Carboxy-4-methylthiazol-5(2H)-ylidene]ethyl phosphate => 2-(2-Carboxy-4-methylthiazol-5-yl)ethyl phosphate. Reaction R09977. No gene is listed for this step.
6) New starting compound: Aminoimidazole ribotide => 4-Amino-2-methyl-5-(phosphooxymethyl)pyrimidine. Aminoimidazole ribotide + S-Adenosyl-L-methionine <=> 4-Amino-2-methyl-5-(phosphooxymethyl)pyrimidine + 5'-Deoxyadenosine + L-Methionine + Formate + CO (R03472, EC 4.1.99.17). Catalysed by phosphomethylpyrimidine synthase: J151_03632.
7) 4-Amino-2-methyl-5-(phosphooxymethyl)pyrimidine => 4-Amino-5-hydroxymethyl-2-methylpyrimidine diphosphate. ATP + 4-Amino-2-methyl-5-(phosphooxymethyl)pyrimidine <=> ADP + 4-Amino-5-hydroxymethyl-2-methylpyrimidine diphosphate (R04509, EC 2.7.4.7). Catalysed by hydroxymethylpyrimidine/phosphomethylpyrimidine kinase: J151_01907.
8) 4-Amino-5-hydroxymethyl-2-methylpyrimidine diphosphate + 2-(2-Carboxy-4-methylthiazol-5-yl)ethyl phosphate => Thiamin monophosphate. 4-Amino-5-hydroxymethyl-2-methylpyrimidine diphosphate + 2-(2-Carboxy-4-methylthiazol-5-yl)ethyl phosphate <=> Thiamin monophosphate + Diphosphate + CO2 (R10712, EC 2.5.1.3). Catalysed by thiamine-phosphate pyrophosphorylase: J151_03601.
9) Thiamin monophosphate => Thiamin diphosphate. ATP + Thiamin monophosphate <=> ADP + Thiamin diphosphate (R00617, EC 2.7.4.16). Catalysed by thiamine-monophosphate kinase: J151_00876.

Thiamine salvage pathway, HMP/HET => TMP (module M00899, partly present)
1) 5-(2-Hydroxyethyl)-4-methylthiazole => 4-Methyl-5-(2-phosphooxyethyl)thiazole. Reaction R04448. No gene is listed for this step.
2) New starting compound: 4-Amino-5-hydroxymethyl-2-methylpyrimidine => 4-Amino-2-methyl-5-(phosphooxymethyl)pyrimidine. ATP + 4-Amino-5-hydroxymethyl-2-methylpyrimidine <=> ADP + 4-Amino-2-methyl-5-(phosphooxymethyl)pyrimidine (R03471, EC 2.7.1.49). Catalysed by hydroxymethylpyrimidine/phosphomethylpyrimidine kinase: J151_01907.
3) 4-Amino-2-methyl-5-(phosphooxymethyl)pyrimidine => 4-Amino-5-hydroxymethyl-2-methylpyrimidine diphosphate. Reaction R04509 (J151_01907), as in step 7 of module M00127.
4) 4-Amino-5-hydroxymethyl-2-methylpyrimidine diphosphate + 4-Methyl-5-(2-phosphooxyethyl)thiazole => Thiamin monophosphate. 4-Amino-5-hydroxymethyl-2-methylpyrimidine diphosphate + 4-Methyl-5-(2-phosphooxyethyl)thiazole <=> Diphosphate + Thiamin monophosphate (R03223, EC 2.5.1.3). Catalysed by thiamine-phosphate pyrophosphorylase: J151_03601.

Further reactions
  Thiamin monophosphate => Thiamine. Thiamin monophosphate + H2O <=> Thiamine + Orthophosphate (R02135, EC 3.1.3.1, 3.1.3.100). Catalysed by alkaline phosphatase: J151_02941; ribosome biogenesis GTPase / thiamine phosphate phosphatase: J151_03681.
  Thiamin diphosphate => Thiamin monophosphate. Thiamin diphosphate + H2O <=> Thiamin monophosphate + Orthophosphate (R00615, EC 3.6.1.-). Catalysed by ribosome biogenesis GTPase / thiamine phosphate phosphatase: J151_03681.
  Thiamin diphosphate => Thiamin triphosphate. Thiamin diphosphate + ADP <=> Thiamin triphosphate + AMP (R11319, EC 2.7.4.3). Catalysed by adenylate kinase: J151_03621.
  D-Glyceraldehyde 3-phosphate + Pyruvate => 1-Deoxy-D-xylulose 5-phosphate. Pyruvate + D-Glyceraldehyde 3-phosphate <=> 1-Deoxy-D-xylulose 5-phosphate + CO2 (R05636, EC 2.2.1.7). Catalysed by 1-deoxy-D-xylulose-5-phosphate synthase: J151_02746.
